# Human papillomavirus infection - Theropithecus gelada (gelada)
KEGG pathway tge05165
Organism: Theropithecus gelada (gelada) (Eukaryotes > Animals > Mammals > Primates)
Derived from the reference map by orthology, which does not show that the pathway is active here.
Class: Human Diseases > Infectious disease: viral

Human papillomavirus (HPV) is a non-enveloped, double-stranded DNA virus. HPV infect mucoal and cutaneous epithelium resulting in several types of pathologies, most notably, cervical cancer. All types of HPV share a common genomic structure and encode eight proteins: E1, E2, E4, E5, E6, and E7 (early) and L1 and L2 (late). It has been demonstrated that E1 and E2 are involved in viral transcription and replication. The functions of the E4 protein is not yet fully understood. E5, E6, and E7 act as oncoproteins. E5 inhibits the V-ATPase, prolonging EGFR signaling and thereby promoting cell proliferation. The expression of E6 and E7 not only inhibits the tumor suppressors p53 and Rb, but also alters additional signalling pathways. Among these pathways, PI3K/Akt signalling cascade plays a very important role in HPV-induced carcinogenesis. The L1 and L2 proteins form icosahedral capsids for progeny virion generation.

Interactions and regulation (reference wiring, genes placed by orthology)
* WNT1 group (WNT1, WNT2B, WNT2, WNT3, WNT3A, WNT4, WNT5A, WNT5B, WNT6, WNT7A, WNT7B, WNT8A, WNT8B, WNT9A, WNT9B, WNT10B, WNT10A, WNT11, WNT16, 112617012 [WNT3]) activates FZD1 group (FZD1, FZD7, FZD2, FZD3, FZD4, FZD8, FZD5, FZD6, FZD9, FZD10).
* FZD1 group activates DVL2 group (DVL2, DVL3, 112617036 [DVL], 112617045 [DVL]).
* DVL2 group inhibits GSK3B.
* The complex of GSK3B + AXIN1/AXIN2 + APC2/APC inhibits CTNNB1.
* The complex of PARD6G/PARD6A/PARD6B + PRKCI/PRKCZ/112617420 [PRKCZ] + CDC42 + PARD3 binds the complex of MAGI1 + PTEN.
* UBE3A inhibits the complex of CRB3 + PATJ + PALS1, the complex of MAGI1 + PTEN and the complex of SCRIB + DLG1/DLG2/DLG3 + LLGL1/LLGL2.
* TLR3 activates TICAM1.
* TICAM1 activates TRAF3.
* TRAF3 activates the complex of IKBKE + TBK1.
* The complex of IKBKE + TBK1 activates IRF3.
* IRF3 induces expression of IFNB1.
* UBE3A activates CTNNB1.
* CTNNB1 binds TERT.
* TERT binds TCF7/TCF7L1/TCF7L2.
* CREBBP/EP300 activates TP53.
* TADA3 activates TP53.
* VWF group (VWF, THBS1, COMP, THBS3, THBS2, THBS4, FN1, COL1A1, COL1A2, COL2A1, COL4A2, COL4A1, COL4A6, COL4A5, COL4A4, COL4A3, COL6A5, COL6A6, COL6A1, COL6A2, COL6A3, COL9A1, COL9A2, COL9A3, LAMA1, LAMA2, LAMA3, LAMA5, LAMA4, LAMB1, LAMB2, LAMB3, LAMB4, LAMC1, LAMC2, LAMC3, CHAD, RELN, SPP1, VTN, TNC, TNXB, TNR, TNN, IBSP, 112619207 [COL6A]) activates the complex of ITGA1 group (ITGA1, ITGA2, ITGA2B, ITGA3, ITGA4, ITGA5, ITGA6, ITGA7, ITGA8, ITGA9, ITGA10, ITGA11, ITGAV) + ITGB1 group (ITGB1, ITGB3, ITGB4, ITGB5, ITGB6, ITGB7, ITGB8) + PTK2.
* TNF activates TNFRSF1A.
* FASLG activates FAS.
* FAS activates FADD.
* FADD activates CASP8.
* CASP8 activates CASP3/112622580 [CASP3].
* TRADD activates FADD.
* PTK2 activates PXN.
* PTEN inhibits Phosphatidylinositol-3,4,5-trisphosphate.
* Phosphatidylinositol-3,4,5-trisphosphate activates AKT3/AKT2/AKT1.
* AKT3/AKT2/AKT1 inhibits the complex of TSC1 + TSC2 and FOXO1.
* AKT3/AKT2/AKT1 inhibits BAD and GSK3B by phosphorylation.
* AKT3/AKT2/AKT1 activates IKBKG group (IKBKG, CHUK, IKBKB, 112616847 [IKBKG]) and MDM2 by phosphorylation.
* AKT3/AKT2/AKT1 indirectly activates VEGFA.
* The complex of TSC1 + TSC2 inhibits RHEB.
* RHEB activates MTOR.
* MTOR activates RPS6KB2/RPS6KB1 by phosphorylation.
* MTOR inhibits EIF4EBP1 by phosphorylation.
* IKBKG group indirectly activates NFKB1/RELA.
* GSK3B inhibits CCND1 by phosphorylation.
* FOXO1 induces expression of CDKN1B and CDKN1A.
* CDKN1A inhibits the complex of CDK2 + CCNE1/CCNE2.
* The complex of CDK2 + CCNE1/CCNE2 activates RB1/RBL1/RBL2.
* RB1/RBL1/RBL2 dissociates from E2F1.
* E2F1 induces expression of CCNA1/CCNA2 and CCNE1/CCNE2.
* CDKN1B inhibits the complex of CDK4/CDK6 + CCND1/CCND2/CCND3 and the complex of CDK2 + CCNE1/CCNE2.
* The complex of CDK4/CDK6 + CCND1/CCND2/CCND3 activates RB1/RBL1/RBL2.
* MDM2 inhibits TP53.
* UBE3A inhibits the complex of TSC1 + TSC2 by phosphorylation.
* PPP2CA group (PPP2CA, PPP2CB, PPP2R1B, PPP2R1A, PPP2R2C, PPP2R2B, PPP2R2A, PPP2R2D, PPP2R3B, PPP2R3A, PPP2R3C, PPP2R5B, PPP2R5D, PPP2R5C, PPP2R5E, PPP2R5A, 112608673 [PPP2R5]) inhibits AKT3/AKT2/AKT1.
* UBE3A inhibits TP53.
* TP53 induces expression of CDKN1B and CDKN1A.
* PSMC1 activates RB1/RBL1/RBL2.
* PDGFRB activates PIK3CA group (PIK3CA, PIK3CB, PIK3CD, PIK3R2, PIK3R3, PIK3R1) and GRB2.
* PIK3CA group activates Phosphatidylinositol-3,4,5-trisphosphate.
* GRB2 activates SOS1/SOS2.
* SOS1/SOS2 activates HRAS/KRAS/NRAS.
* HRAS/KRAS/NRAS activates RAF1.
* RAF1 activates MAP2K1/MAP2K2 by phosphorylation.
* MAP2K1/MAP2K2 activates MAPK3/MAPK1 by phosphorylation.
* EGF activates EGFR.
* EGFR activates GRB2.
* EGFR induces expression of PTGS2.
* EGFR indirectly activates PIK3CA group.
* PTGS2 activates Prostaglandin E2.
* ATP6V1A group (ATP6V1A, ATP6V1B1, ATP6V1B2, ATP6V1C2, ATP6V1C1, ATP6V1D, ATP6V1E2, ATP6V1E1, ATP6V1F, ATP6V1G1, ATP6V1G2, ATP6V1G3, ATP6V1H, TCIRG1, ATP6V0A1, ATP6V0A4, ATP6V0A2, ATP6V0D1, ATP6V0D2, ATP6V0E1, ATP6V0C, ATP6V0B, ATP6AP1, 112623613 [ATPeV0C]) inhibits EGFR.
* UBE3A inhibits NFX1.
* NFX1 represses expression of TERT.
* The complex of HDAC1/HDAC2 + CHD4 inhibits IRF1.
* IRF1 induces expression of IFNB1.
* Prostaglandin E2 activates PTGER4.
* PTGER4 activates GNAS/112632630 [GNAS].
* GNAS/112632630 [GNAS] indirectly activates 3',5'-Cyclic AMP.
* 3',5'-Cyclic AMP activates PRKACG/PRKACA/PRKACB.
* PRKACG/PRKACA/PRKACB activates CREB1 group (CREB1, CREB3L1, CREB3, CREB3L3, CREB3L2, CREB3L4, CREB5).
* PRKACG/PRKACA/PRKACB inhibits BAX by phosphorylation.
* CREB1 group induces expression of PTGER4.
* IFNA21 group (IFNA21, IFNA2, IFNA6, IFNA8, IFNB1, 112608216 [IFNA], 112608232 [IFNA], 112608259 [IFNA], 112608273 [IFNA], 112617922 [IFNA]) activates the complex of IFNAR1 + IFNAR2.
* The complex of IFNAR1 + IFNAR2 activates STAT2.
* The complex of IFNAR1 + IFNAR2 binds JAK1 and TYK2.
* STAT2 binds STAT1.
* STAT1 binds STAT2.
* IRF9 binds the complex of STAT1 + STAT2.
* The complex of STAT1 + STAT2 induces expression of EIF2AK2, OASL, MX2/MX1 and ISG15.
* JAG1 activates NOTCH1 group (NOTCH1, NOTCH2, NOTCH3, NOTCH4).
* RFNG/LFNG/MFNG inhibits NOTCH1 group.
* The complex of NFX1 + PSEN1 indirectly induces expression of NOTCH1 group.
* The complex of NOTCH1 group + RBPJ/RBPJL + MAML2/MAML3/MAML1 induces expression of HES1 group (HES1, HES7, HES2, HES6, HES3, HES4, HES5, 112617208 [HES5]) and HEY2/HEYL/HEY1.

Genes
* WNT2B (112617224): protein Wnt-2b isoform X1 [K00182]
* WNT2 (112620705): protein Wnt-2 [K00182]
* WNT3 (112609646): proto-oncogene Wnt-3 [K00312]
* WNT3A (112616995): wingless-type MMTV integration site family, member 3 [K00312]
* 112617012: wingless-type MMTV integration site family, member 3 [K00312]
* WNT4 (112630880): protein Wnt-4 [K00408]
* WNT5A (112619680): protein Wnt-5a isoform X1 [K00444]
* WNT5B (112635051): protein Wnt-5b isoform X1 [K00444]
* WNT6 (112636290): protein Wnt-6 [K00445]
* WNT7A (112619206): protein Wnt-7a [K00572]
* WNT7B (112633481): protein Wnt-7b isoform X1 [K00572]
* WNT8A (112626720): protein Wnt-8a [K00714]
* WNT8B (112631846): protein Wnt-8b [K00714]
* PKM (112627604): pyruvate kinase PKM isoform X1 [K00873; EC 2.7.1.40]
* 112635925: pyruvate kinase PKM-like isoform X1 [K00873; EC 2.7.1.40]
* PIK3CA (112618874): phosphatidylinositol 4,5-bisphosphate 3-kinase catalytic subunit alpha isoform [K00922; EC 2.7.1.153]
* PIK3CB (112619294): phosphatidylinositol 4,5-bisphosphate 3-kinase catalytic subunit beta isoform [K00922; EC 2.7.1.153]
* PIK3CD (112634042): phosphatidylinositol 4,5-bisphosphate 3-kinase catalytic subunit delta isoform [K00922; EC 2.7.1.153]
* WNT9A (112606648): protein Wnt-9a [K01064]
* WNT9B (112609925): protein Wnt-9b [K01064]
* PTEN (112631315): phosphatidylinositol 3,4,5-trisphosphate 3-phosphatase and dual-specificity protein phosphatase PTEN isoform X1 [K01110; EC 3.1.3.16, 3.1.3.48, 3.1.3.67]
* WNT10B (112635335): protein Wnt-10b [K01357]
* WNT10A (112636269): protein Wnt-10a [K01357]
* WNT11 (112606460): protein Wnt-11 [K01384]
* WNT16 (112620719): protein Wnt-16 isoform X1 [K01558]
* APC2 (112612730): adenomatous polyposis coli protein 2 [K02085]
* APC (112625954): adenomatous polyposis coli protein isoform X1 [K02085]
* CDK4 (112634055): cyclin-dependent kinase 4 isoform X1 [K02089; EC 2.7.11.22]
* CDK6 (112620347): cyclin-dependent kinase 6 [K02091; EC 2.7.11.22]
* CTNNB1 (112618943): catenin beta-1 isoform X1 [K02105]
* ATP6V1H (112629699): V-type H+-transporting ATPase subunit H [K02144]
* ATP6V1A (112618420): V-type proton ATPase catalytic subunit A isoform X1 [K02145; EC 7.1.2.2]
* ATP6V0D1 (112613785): V-type H+-transporting ATPase subunit d [K02146]
* ATP6V0D2 (112630389): V-type H+-transporting ATPase subunit d [K02146]
* ATP6V1B1 (112604453): V-type H+-transporting ATPase subunit B [K02147]
* ATP6V1B2 (112629716): V-type H+-transporting ATPase subunit B [K02147]
* ATP6V1C2 (112605028): V-type H+-transporting ATPase subunit C [K02148]
* ATP6V1C1 (112629936): V-type H+-transporting ATPase subunit C [K02148]
* ATP6V1D (112629022): V-type H+-transporting ATPase subunit D [K02149]
* ATP6V1E2 (112604877): V-type H+-transporting ATPase subunit E [K02150]
* ATP6V1E1 (112633013): V-type H+-transporting ATPase subunit E [K02150]
* ATP6V1F (112620639): V-type H+-transporting ATPase subunit F [K02151]
* ATP6V1G1 (112607832): V-type H+-transporting ATPase subunit G [K02152]
* ATP6V1G2 (112623652): V-type H+-transporting ATPase subunit G [K02152]
* ATP6V1G3 (112635294): V-type H+-transporting ATPase subunit G [K02152]
* ATP6V0E1 (112625813): V-type H+-transporting ATPase subunit e [K02153]
* TCIRG1 (112607275): V-type H+-transporting ATPase subunit a [K02154]
* ATP6V0A1 (112610294): V-type H+-transporting ATPase subunit a [K02154]
* ATP6V0A4 (112620848): V-type H+-transporting ATPase subunit a [K02154]
* ATP6V0A2 (112635528): V-type H+-transporting ATPase subunit a [K02154]
* ATP6V0C (112613952): V-type H+-transporting ATPase 16kDa proteolipid subunit [K02155]
* 112623613: V-type H+-transporting ATPase 16kDa proteolipid subunit [K02155]
* AXIN1 (112613775): axin-1 isoform X1 [K02157]
* BAD (112606473): bcl2-associated agonist of cell death isoform X1 [K02158]
* BAX (112613606): apoptosis regulator BAX isoform X1 [K02159]
* 112622580: LOW QUALITY PROTEIN: caspase-3-like [K02187; EC 3.4.22.56]
* CASP3 (112625066): caspase-3 isoform X1 [K02187; EC 3.4.22.56]
* CDK2 (112633979): cyclin-dependent kinase 2 isoform X1 [K02206; EC 2.7.11.22]
* FZD2 (112610403): frizzled-2 [K02235]
* FZD3 (112630226): frizzled-3 [K02329]
* DVL2 (112608975): segment polarity protein dishevelled homolog DVL-2 isoform X1 [K02353]
* 112617036: segment polarity protein dishevelled [K02353]
* 112617045: segment polarity protein dishevelled [K02353]
* DVL3 (112618281): segment polarity protein dishevelled homolog DVL-3 isoform X1 [K02353]
* FZD4 (112607389): frizzled-4 [K02354]
* FADD (112606728): FAS-associated death domain protein [K02373]
* FZD8 (112631803): frizzled-8 [K02375]
* FZD5 (112636167): frizzled-5 [K02375]
* FZD6 (112630429): frizzled-6 isoform X1 [K02376]
* FZD1 (112621499): frizzled-1 [K02432]
* FZD7 (112636605): frizzled-7 [K02432]
* NFKB1 (112624752): nuclear factor NF-kappa-B p105 subunit isoform X1 [K02580]
* NOTCH1 (112607929): neurogenic locus notch homolog protein 1 [K02599]
* TCF7 (112626303): LOW QUALITY PROTEIN: transcription factor 7 [K02620]
* PIK3R2 (112612001): phosphatidylinositol 3-kinase regulatory subunit beta isoform X1 [K02649]
* PIK3R3 (112614522): phosphatidylinositol 3-kinase regulatory subunit gamma isoform X1 [K02649]
* PIK3R1 (112625914): phosphatidylinositol 3-kinase regulatory subunit alpha isoform X1 [K02649]
* HRAS (112607359): GTPase HRas isoform X1 [K02833]
* FZD9 (112620236): frizzled-9 [K02842]
* FZD10 (112635061): frizzled-10 [K02842]
* PSMC1 (112628272): 26S proteasome regulatory subunit 4 isoform X1 [K03062]
* GSK3B (112618595): glycogen synthase kinase-3 beta isoform X1 [K03083; EC 2.7.11.26]
* SOS1 (112604731): son of sevenless homolog 1 isoform X1 [K03099]
* SOS2 (112628758): LOW QUALITY PROTEIN: son of sevenless homolog 2 [K03099]
* TBPL1 (112623037): TATA box-binding protein-like protein 1 [K03120]
* TBP (112623550): TATA-box-binding protein isoform X1 [K03120]
* TBPL2 (112629131): TATA box-binding protein-like protein 2 [K03120]
* TNF (112622917): tumor necrosis factor [K03156]
* TNFRSF1A (112635096): tumor necrosis factor receptor superfamily member 1A isoform X1 [K03158]
* TRADD (112614422): tumor necrosis factor receptor type 1-associated DEATH domain protein isoform X1 [K03171]
* TRAF3 (112629252): TNF receptor-associated factor 3 isoform X1 [K03174]
* WNT1 (112635320): proto-oncogene Wnt-1 [K03209]
* PPP2R1B (112605718): serine/threonine-protein phosphatase 2A 65 kDa regulatory subunit A beta isoform isoform X1 [K03456]
* PPP2R1A (112612082): serine/threonine-protein phosphatase 2A 65 kDa regulatory subunit A alpha isoform isoform X1 [K03456]
* ATP6V0B (112612700): V-type H+-transporting ATPase 21kDa proteolipid subunit [K03661]
* ATP6AP1 (112615082): V-type H+-transporting ATPase S1 subunit [K03662]
* VWF (112634393): von Willebrand factor [K03900]
* PARD3 (112631241): partitioning defective 3 homolog isoform X1 [K04237]
* PTGER4 (112626964): prostaglandin E2 receptor EP4 subtype [K04261]
* PRKACG (112608183): cAMP-dependent protein kinase catalytic subunit gamma [K04345; EC 2.7.11.11]
* PRKACA (112612552): cAMP-dependent protein kinase catalytic subunit alpha isoform X1 [K04345; EC 2.7.11.11]
* PRKACB (112618864): cAMP-dependent protein kinase catalytic subunit beta isoform X1 [K04345; EC 2.7.11.11]
* PPP2R2C (112624879): protein phosphatase 2, regulatory subunit B, gamma isoform X1 [K04354]
* PPP2R2B (112626231): serine/threonine-protein phosphatase 2A 55 kDa regulatory subunit B beta isoform isoform X1 [K04354]
* PPP2R2A (112630424): serine/threonine-protein phosphatase 2A 55 kDa regulatory subunit B alpha isoform isoform X1 [K04354]
* PPP2R2D (112631171): serine/threonine-protein phosphatase 2A 55 kDa regulatory subunit B delta isoform isoform X1 [K04354]
* EGF (112624610): pro-epidermal growth factor isoform X1 [K04357]
* EGFR (112620091): epidermal growth factor receptor isoform X1 [K04361; EC 2.7.10.1]
* GRB2 (112608918): growth factor receptor-bound protein 2 isoform X1 [K04364]
* RAF1 (112619721): RAF proto-oncogene serine/threonine-protein kinase isoform X1 [K04366; EC 2.7.11.1]
* MAP2K1 (112627624): dual specificity mitogen-activated protein kinase kinase 1 isoform X1 [K04368; EC 2.7.12.2]
* MAP2K2 (112612394): LOW QUALITY PROTEIN: dual specificity mitogen-activated protein kinase kinase 2 [K04369; EC 2.7.12.2]
* MAPK3 (112614214): mitogen-activated protein kinase 3 isoform X1 [K04371; EC 2.7.11.24]
* MAPK1 (112632792): mitogen-activated protein kinase 1 isoform X1 [K04371; EC 2.7.11.24]
* PPP2CA (112626074): serine/threonine-protein phosphatase 2A catalytic subunit alpha isoform isoform X1 [K04382; EC 3.1.3.16]
* PPP2CB (112630018): serine/threonine-protein phosphatase 2A catalytic subunit beta isoform [K04382; EC 3.1.3.16]
* AXIN2 (112609478): axin-2 isoform X1 [K04385]
* FASLG (112636918): tumor necrosis factor ligand superfamily member 6 isoform X1 [K04389]
* FAS (112631569): tumor necrosis factor receptor superfamily member 6 isoform X1 [K04390]
* CDC42 (112627433): cell division control protein 42 homolog isoform X1 [K04393]
* CASP8 (112636264): caspase-8 isoform X1 [K04398; EC 3.4.22.61]
* TP53 (112610199): cellular tumor antigen p53 isoform X1 [K04451]
* AKT3 (112609286): RAC-gamma serine/threonine-protein kinase isoform X1 [K04456; EC 2.7.11.1]
* AKT2 (112612288): RAC-beta serine/threonine-protein kinase isoform X1 [K04456; EC 2.7.11.1]
* AKT1 (112629473): RAC-alpha serine/threonine-protein kinase isoform X1 [K04456; EC 2.7.11.1]
* CHUK (112632013): inhibitor of nuclear factor kappa-B kinase subunit alpha isoform X1 [K04467; EC 2.7.11.10]
* TCF7L1 (112604528): transcription factor 7-like 1 [K04490]
* TCF7L2 (112631247): transcription factor 7-like 2 isoform X1 [K04491]
* CREBBP (112614062): CREB-binding protein isoform X1 [K04498; EC 2.3.1.48]
* EP300 (112632825): histone acetyltransferase p300 isoform X1 [K04498; EC 2.3.1.48]
* CCND1 (112605640): G1/S-specific cyclin-D1 isoform X1 [K04503]
* PSEN1 (112628561): presenilin 1 [K04505; EC 3.4.23.-]
* GNAS (112632629): guanine nucleotide-binding protein G(s) subunit alpha isoforms XLas isoform X1 [K04632]
* 112632630: guanine nucleotide-binding protein G(s) subunit alpha [K04632]
* COMP (112612342): cartilage oligomeric matrix protein isoform X1 [K04659]
* THBS3 (112622309): thrombospondin-3 isoform X1 [K04659]
* THBS2 (112622526): thrombospondin-2 [K04659]
* THBS4 (112626275): thrombospondin-4 isoform X1 [K04659]
* RBL1 (112633585): retinoblastoma-like protein 1 [K04681]
* RPS6KB2 (112607060): ribosomal protein S6 kinase beta-2 isoform X1 [K04688; EC 2.7.11.1]
* RPS6KB1 (112609664): ribosomal protein S6 kinase beta-1 isoform X1 [K04688; EC 2.7.11.1]
* IRF9 (112629242): interferon regulatory factor 9 [K04693]
* ATM (112606480): serine-protein kinase ATM isoform X1 [K04728; EC 2.7.11.1]
* RELA (112605794): transcription factor p65 isoform X1 [K04735]
* PDGFRB (112626117): platelet-derived growth factor receptor beta isoform X1 [K05089; EC 2.7.10.1]
* IFNAR1 (112620838): interferon alpha/beta receptor 1 isoform X1 [K05130]
* IFNAR2 (112620495): interferon alpha/beta receptor 2 isoform X1 [K05131]
* TLR3 (112625447): toll-like receptor 3 [K05401]
* TBK1 (112635245): serine/threonine-protein kinase TBK1 [K05410; EC 2.7.11.10]
* IRF3 (112612899): interferon regulatory factor 3 isoform X1 [K05411]
* 112608216: interferon alpha-17 [K05414]
* IFNA21 (112608221): interferon alpha-21 [K05414]
* 112608232: interferon alpha-10 [K05414]
* IFNA2 (112608255): interferon alpha-2 [K05414]
* 112608259: interferon alpha-14 [K05414]
* 112608273: interferon alpha-1/13 [K05414]
* IFNA6 (112608278): LOW QUALITY PROTEIN: interferon alpha-6-like [K05414]
* IFNA8 (112608298): interferon alpha-8 [K05414]
* 112617922: interferon alpha-1/13-like [K05414]
* IFNB1 (112608413): interferon beta [K05415]
* VEGFA (112622794): vascular endothelial growth factor A isoform X1 [K05448]
* MAGI1 (112618393): atrophin-1 interacting protein 3 (BAI1-associated protein 1) [K05631]
* LAMC1 (112622755): laminin subunit gamma-1 [K05635]
* LAMB1 (112620300): laminin subunit beta-1 isoform X1 [K05636]
* LAMA1 (112611389): laminin subunit alpha-1 [K05637]
* LAMA2 (112622484): LOW QUALITY PROTEIN: laminin subunit alpha-2 [K05637]
* FN1 (112636080): fibronectin isoform X1 [K05717]
* ITGB1 (112631395): integrin beta-1 [K05719]
* PTK2 (112630666): focal adhesion kinase 1 isoform X1 [K05725; EC 2.7.10.2]
* PXN (112634010): paxillin isoform X1 [K05760]
* TICAM1 (112613598): TIR domain-containing adapter molecule 1 [K05842]
* CREB1 (112636017): cyclic AMP-responsive element-binding protein 1 isoform X1 [K05870]
* RFNG (112610374): beta-1,3-N-acetylglucosaminyltransferase radical fringe isoform X1 [K05948; EC 2.4.1.222]
* LFNG (112621031): beta-1,3-N-acetylglucosaminyltransferase lunatic fringe isoform X1 [K05948; EC 2.4.1.222]
* MFNG (112633581): beta-1,3-N-acetylglucosaminyltransferase manic fringe isoform X1 [K05948; EC 2.4.1.222]
* JAG1 (112633075): protein jagged-1 isoform X1 [K06052]
* RBPJ (112624444): recombining binding protein suppressor of hairless isoform X1 [K06053]
* RBPJL (112633069): recombining binding protein suppressor of hairless-like protein isoform X1 [K06053]
* HES1 (112619267): transcription factor HES-1 [K06054]
* HES5 (112617005): transcription factor HES-5 [K06055]
* 112617208: transcription factor HES-5 [K06055]
* MAML2 (112606560): mastermind [K06061]
* MAML3 (112624567): mastermind [K06061]
* MAML1 (112626560): mastermind [K06061]
* HDAC1 (112612633): histone deacetylase 1 [K06067; EC 3.5.1.98]
* HDAC2 (112622370): histone deacetylase 2 isoform X1 [K06067; EC 3.5.1.98]
* PRKCI (112619375): protein kinase C iota type [K06069; EC 2.7.11.13]
* CRB3 (112611877): crumbs 3 [K06090]
* PALS1 (112629019): MAGUK p55 subfamily member 5 isoform X1 [K06091]
* PATJ (112632767): InaD-like protein [K06092]
* PARD6G (112611408): partitioning defective 6 homolog gamma [K06093]
* PARD6A (112614090): partitioning defective 6 homolog alpha isoform X1 [K06093]
* PARD6B (112633179): partitioning defective 6 homolog beta [K06093]
* LLGL1 (112608884): lethal(2) giant larvae protein [K06094]
* LLGL2 (112609566): lethal(2) giant larvae protein [K06094]
* COL1A1 (112609162): collagen alpha-1(I) chain isoform X1 [K06236]
* COL1A2 (112620281): collagen alpha-2(I) chain isoform X1 [K06236]
* COL4A2 (112610842): collagen alpha-2(IV) chain [K06237]
* COL4A1 (112610843): collagen alpha-1(IV) chain isoform X1 [K06237]
* COL4A6 (112615476): collagen alpha-6(IV) chain isoform X1 [K06237]
* COL4A5 (112616409): collagen alpha-5(IV) chain isoform X1 [K06237]
* COL4A4 (112636054): collagen alpha-4(IV) chain [K06237]
* COL4A3 (112636055): collagen alpha-3(IV) chain [K06237]
* COL6A5 (112618994): collagen alpha-5(VI) chain [K06238]
* COL6A6 (112619030): collagen alpha-6(VI) chain [K06238]
* 112619207: collagen alpha-4(VI) chain-like [K06238]
* COL6A1 (112620299): collagen alpha-1(VI) chain [K06238]
* COL6A2 (112621274): collagen alpha-2(VI) chain isoform X1 [K06238]
* COL6A3 (112635828): collagen alpha-3(VI) chain isoform X1 [K06238]
* LAMA3 (112611518): laminin subunit alpha-3 isoform X1 [K06240]
* LAMA5 (112632455): laminin subunit alpha-5 [K06240]
* LAMA4 (112622355): laminin subunit alpha-4 isoform X1 [K06241]
* LAMB2 (112618840): laminin subunit beta-2 [K06243]
* LAMB3 (112606298): laminin subunit beta-3 [K06244]
* LAMB4 (112620871): laminin subunit beta-4 isoform X1 [K06245]
* LAMC2 (112636862): laminin subunit gamma-2 [K06246]
* LAMC3 (112608022): laminin subunit gamma-3 [K06247]
* CHAD (112609137): chondroadherin [K06248]
* RELN (112621037): reelin [K06249; EC 3.4.21.-]
* SPP1 (112624491): secreted phosphoprotein 1 [K06250]
* VTN (112609045): vitronectin [K06251]
* TNC (112607867): tenascin isoform X1 [K06252]
* TNXB (112622563): tenascin-X [K06252]
* TNR (112631430): tenascin-R isoform X1 [K06252]
* TNN (112636246): tenascin-N [K06252]
* IBSP (112624876): integrin binding sialoprotein [K06253]
* ITGA2B (112609387): integrin alpha-IIb [K06476]
* ITGA1 (112625833): integrin alpha-1 [K06480]
* ITGA2 (112627002): integrin alpha-2 [K06481]
* ITGA3 (112609718): integrin alpha-3 [K06482]
* ITGA4 (112636662): integrin alpha-4 isoform X1 [K06483]
* ITGA5 (112633971): integrin alpha-5 [K06484]
* ITGA6 (112635986): integrin alpha-6 isoform X1 [K06485]
* ITGAV (112635941): integrin alpha-V isoform X1 [K06487]
* ITGB3 (112609798): integrin beta-3 isoform X1 [K06493]
* ITGB4 (112609816): integrin beta-4 [K06525]
* ITGA7 (112634359): integrin alpha-7 [K06583]
* ITGA8 (112631486): integrin alpha-8 isoform X1 [K06584]
* ITGA9 (112619598): integrin alpha-9 [K06585]
* ITGA10 (112618275): integrin alpha-10 isoform X1 [K06586]
* ITGA11 (112627473): integrin alpha-11 [K06587]
* ITGB5 (112618319): integrin beta-5 isoform X1 [K06588]
* ITGB6 (112636148): integrin beta-6 isoform X1 [K06589]
* ITGB7 (112634533): integrin beta-7 [K06590]
* ITGB8 (112621284): integrin beta-8 isoform X1 [K06591]
* RB1 (112610754): retinoblastoma-associated protein [K06618]
* CDKN1B (112634261): cyclin-dependent kinase inhibitor 1B isoform X1 [K06624]
* CDKN1A (112623750): cyclin-dependent kinase inhibitor 1 isoform X1 [K06625]
* CCNE1 (112612586): G1/S-specific cyclin-E1 isoform X1 [K06626]
* CCNE2 (112629797): G1/S-specific cyclin-E2 isoform X1 [K06626]
* CCNA1 (112610798): cyclin-A1 isoform X1 [K06627]
* CCNA2 (112624452): cyclin-A2 [K06627]
* ATR (112619167): serine/threonine-protein kinase ATR isoform X1 [K06640; EC 2.7.11.1]
* MDM2 (112634274): E3 ubiquitin-protein ligase Mdm2 isoform X1 [K06643; EC 2.3.2.27]
* 112616913: class I histocompatibility antigen, Gogo-B*0103 alpha chain-like isoform X1 [K06751]
* 112616914: HLA class I histocompatibility antigen, Cw-12 alpha chain-like [K06751]
* 112617631: HLA class I histocompatibility antigen, A-74 alpha chain-like [K06751]
* 112617695: HLA class I histocompatibility antigen, B-14 alpha chain-like [K06751]
* 112617731: HLA class I histocompatibility antigen, A-11 alpha chain-like isoform X1 [K06751]
* 112617747: class I histocompatibility antigen, Gogo-B*0101 alpha chain-like isoform X1 [K06751]
* 112617766: HLA class I histocompatibility antigen, B-40 alpha chain-like [K06751]
* 112617801: HLA class I histocompatibility antigen, B-14 alpha chain-like isoform X1 [K06751]
* 112617929: class I histocompatibility antigen, Gogo-B*0103 alpha chain-like [K06751]
* 112617939: mamu class I histocompatibility antigen, alpha chain F isoform X1 [K06751]
* 112622167: LOW QUALITY PROTEIN: patr class I histocompatibility antigen, A-108 alpha chain-like [K06751]
* 112622184: popy class I histocompatibility antigen, alpha chain E-like isoform X1 [K06751]
* 112622185: popy class I histocompatibility antigen, alpha chain E-like isoform X1 [K06751]
* 112622400: HLA class I histocompatibility antigen, A-3 alpha chain isoform X1 [K06751]
* 112622401: class I histocompatibility antigen, Gogo-B*0101 alpha chain isoform X1 [K06751]
* 112622403: HLA class I histocompatibility antigen, B-14 alpha chain isoform X1 [K06751]
* 112622405: HLA class I histocompatibility antigen, A-11 alpha chain-like isoform X1 [K06751]
* 112622406: class I histocompatibility antigen, Gogo-B*0102 alpha chain-like isoform X1 [K06751]
* 112622407: class I histocompatibility antigen, Gogo-B*0101 alpha chain-like isoform X1 [K06751]
* 112622412: HLA class I histocompatibility antigen, B-14 alpha chain-like isoform X1 [K06751]
* 112622432: LOW QUALITY PROTEIN: class I histocompatibility antigen, Gogo-B*0103 alpha chain-like [K06751]
* FOXO1 (112610863): forkhead box protein O1 [K07201]
* MTOR (112623568): serine/threonine-protein kinase mTOR [K07203; EC 2.7.11.1]
* EIF4EBP1 (112630672): eukaryotic translation initiation factor 4E-binding protein 1 [K07205]
* TSC1 (112607854): hamartin isoform X1 [K07206]
* TSC2 (112614277): tuberin isoform X1 [K07207]
* RHEB (112620291): GTP-binding protein Rheb [K07208]
* IKBKB (112629970): inhibitor of nuclear factor kappa-B kinase subunit beta isoform X1 [K07209; EC 2.7.11.10]
* IKBKG (112616513): NF-kappa-B essential modulator isoform X1 [K07210]
* 112616847: NF-kappa-B essential modulator-like [K07210]
* IKBKE (112606745): inhibitor of nuclear factor kappa-B kinase subunit epsilon isoform X1 [K07211; EC 2.7.11.10]
* KRAS (112634105): GTPase KRas isoform X1 [K07827]
* NRAS (112619416): GTPase NRas isoform X1 [K07828]
* COL9A1 (112622700): collagen alpha-1(IX) chain isoform X1 [K08131]
* COL9A2 (112630043): collagen alpha-2(IX) chain isoform X1 [K08131]
* COL9A3 (112632612): collagen alpha-3(IX) chain [K08131]
* CSNK1A1L (112610950): casein kinase I isoform X1 [K08957; EC 2.7.11.1]
* CSNK1A1 (112626371): casein kinase I isoform X1 [K08957; EC 2.7.11.1]
* CREB5 (112621312): cyclic AMP-responsive element-binding protein 5 isoform X1 [K09047]
* CREB3L1 (112607019): cyclic AMP-responsive element-binding protein 3-like protein 1 [K09048]
* CREB3 (112608313): cyclic AMP-responsive element-binding protein 3 [K09048]
* CREB3L3 (112613040): cyclic AMP-responsive element-binding protein 3-like protein 3 isoform X1 [K09048]
* CREB3L2 (112620604): cyclic AMP-responsive element-binding protein 3-like protein 2 [K09048]
* CREB3L4 (112636418): cyclic AMP-responsive element-binding protein 3-like protein 4 isoform X1 [K09048]
* HES7 (112610072): transcription factor HES-7 isoform X1 [K09087]
* HES2 (112614608): transcription factor HES-2 [K09087]
* HES6 (112636123): transcription cofactor HES-6 isoform X1 [K09087]
* HES3 (112613762): transcription factor HES-3 [K09088]
* HES4 (112625480): transcription factor HES-4 [K09089]
* HEY2 (112622954): hairy/enhancer-of-split related with YRPW motif protein 2 isoform X1 [K09091]
* HEYL (112627479): hairy/enhancer-of-split related with YRPW motif-like protein isoform X1 [K09091]
* HEY1 (112630581): hairy/enhancer-of-split related with YRPW motif protein 1 isoform X1 [K09091]
* IRF1 (112625807): interferon regulatory factor 1 isoform X1 [K09444]
* CCND2 (112634321): G1/S-specific cyclin-D2 [K10151]
* CCND3 (112622480): G1/S-specific cyclin-D3 isoform X1 [K10152]
* TUBG2 (112609807): tubulin gamma-2 chain isoform X1 [K10389]
* 112618014: tubulin gamma-1 chain-like [K10389]
* UBE3A (112627529): ubiquitin-protein ligase E3A isoform X1 [K10587; EC 2.3.2.26]
* UBR4 (112622197): E3 ubiquitin-protein ligase UBR4 [K10691; EC 2.3.2.27]
* TERT (112626352): telomerase reverse transcriptase isoform X1 [K11126; EC 2.7.7.49]
* JAK1 (112620491): tyrosine-protein kinase JAK1 isoform X1 [K11217; EC 2.7.10.2]
* TYK2 (112613284): non-receptor tyrosine-protein kinase TYK2 [K11219; EC 2.7.10.2]
* STAT1 (112635950): signal transducer and activator of transcription 1-alpha/beta isoform X1 [K11220]
* STAT2 (112634334): signal transducer and activator of transcription 2 isoform X1 [K11221]
* TADA3 (112618666): transcriptional adapter 3 [K11315]
* PPP2R3B (112615761): LOW QUALITY PROTEIN: serine/threonine-protein phosphatase 2A regulatory subunit B'' subunit beta [K11583]
* PPP2R3A (112618890): serine/threonine-protein phosphatase 2A regulatory subunit B'' subunit alpha isoform X1 [K11583]
* PPP2R3C (112628974): serine/threonine-protein phosphatase 2A regulatory subunit B'' subunit gamma isoform X1 [K11583]
* PPP2R5B (112606924): serine/threonine-protein phosphatase 2A 56 kDa regulatory subunit beta isoform [K11584]
* 112608673: serine/threonine-protein phosphatase 2A regulatory subunit B' [K11584]
* PPP2R5D (112622326): serine/threonine-protein phosphatase 2A 56 kDa regulatory subunit delta isoform isoform X1 [K11584]
* PPP2R5C (112628490): serine/threonine-protein phosphatase 2A 56 kDa regulatory subunit gamma isoform isoform X1 [K11584]
* PPP2R5E (112628689): serine/threonine-protein phosphatase 2A 56 kDa regulatory subunit epsilon isoform isoform X1 [K11584]
* PPP2R5A (112634244): serine/threonine-protein phosphatase 2A 56 kDa regulatory subunit alpha isoform [K11584]
* CHD4 (112635154): chromodomain-helicase-DNA-binding protein 4 [K11643; EC 5.6.2.-]
* PTGS2 (112611851): prostaglandin G/H synthase 2 [K11987; EC 1.14.99.1]
* DLG2 (112605698): discs large protein 2 [K12075]
* DLG1 (112618689): disks large homolog 1 isoform X1 [K12076]
* ISG15 (112625499): ubiquitin cross-reactive protein [K12159]
* NFX1 (112608452): transcriptional repressor NF-X1 isoform X1 [K12236]
* NHERF1 (112610088): sodium/hydrogen exchange regulatory cofactor NHE-RF1 [K13365]
* BCAP31 (112615092): B-cell receptor-associated protein 31 isoform X1 [K14009]
* BAK1 (112622824): bcl-2 homologous antagonist/killer isoform X1 [K14021]
* OASL (112634656): 2'-5'-oligoadenylate synthase-like protein [K14608]
* MX2 (112620488): interferon-induced GTP-binding protein Mx [K14754]
* MX1 (112621103): interferon-induced GTP-binding protein Mx [K14754]
* SCRIB (112630606): protein scribble [K16175]
* EIF2AK2 (112605212): interferon-induced, double-stranded RNA-activated protein kinase isoform X1 [K16195; EC 2.7.11.1]
* RBL2 (112613980): retinoblastoma-like protein 2 isoform X1 [K16332]
* THBS1 (112628028): thrombospondin-1 isoform X1 [K16857]
* E2F1 (112632890): transcription factor E2F1 [K17454]
* 112617420: protein kinase C zeta type-like [K18952; EC 2.7.11.13]
* PRKCZ (112622236): protein kinase C zeta type [K18952; EC 2.7.11.13]
* COL2A1 (112634651): collagen type II alpha [K19719]
* NOTCH2 (112618263): neurogenic locus notch homolog protein 2 isoform X1 [K20994]
* NOTCH3 (112612025): neurogenic locus notch homolog protein 3 [K20995]
* NOTCH4 (112622564): neurogenic locus notch homolog protein 4 [K20996]
* DLG3 (112615918): discs large protein 3 [K21098]
